Organism: Leifsonia naganoensis. Proteins placed by automatic annotation (unreviewed entries).

Sub-pathway: (R)-pantoate from 3-methyl-2-oxobutanoate
Step 1 of 2: 3-methyl-2-oxobutanoate hydroxymethyltransferase (EC 2.1.2.11). Genes: panB (HNR14_003394, A0A853DUS1)
  (6R)-5,10-methylene-5,6,7,8-tetrahydrofolate + 3-methyl-2-oxobutanoate + H2O = 2-dehydropantoate + (6S)-5,6,7,8-tetrahydrofolate [RHEA:11824]
Step 2 of 2: 2-dehydropantoate 2-reductase (EC 1.1.1.169). Genes: HNR14_000201 (A0A853DQD6), HNR14_004082 (A0A853DYH6)
  (R)-pantoate + NADP(+) = 2-dehydropantoate + NADPH + H(+) [RHEA:16233]

Sub-pathway: beta-alanine from L-aspartate
Step 1 of 1: aspartate 1-decarboxylase (EC 4.1.1.11). Genes: panD (HNR14_001593, A0A853DKD4)
  L-aspartate + H(+) = beta-alanine + CO2 [RHEA:19497]

Sub-pathway: (R)-pantothenate from (R)-pantoate and beta-alanine
Step 1 of 1: pantoate--beta-alanine ligase (AMP-forming) (EC 6.3.2.1). Genes: panC (HNR14_002424, A0A853DSB1)
  (R)-pantoate + beta-alanine + ATP = (R)-pantothenate + AMP + diphosphate + H(+) [RHEA:10912]

Pathway: (R)-pantothenate biosynthesis (cofactor biosynthesis) in Leifsonia naganoensis.
